Organism: Spirosoma foliorum. Proteins placed by automatic annotation (unreviewed entries).

Sub-pathway: 1-deoxy-D-xylulose 5-phosphate from D-glyceraldehyde 3-phosphate and pyruvate
Step 1 of 1: 1-deoxy-D-xylulose-5-phosphate synthase (EC 2.2.1.7). Genes: dxs (H3H32_30445, A0A7G5GTK7)
  D-glyceraldehyde 3-phosphate + pyruvate + H(+) = 1-deoxy-D-xylulose 5-phosphate + CO2 [RHEA:12605]

Pathway: 1-deoxy-D-xylulose 5-phosphate biosynthesis (metabolic intermediate biosynthesis) in Spirosoma foliorum.
